Complex: Predicted complex CARS2-RGCC-TLN2
Organism: Homo sapiens
Complex Portal accession: CPX-15466

Components:
- RGCC (Regulator of cell cycle RGCC, UniProt Q9H4X1)
- CARS2 (Probable cysteine--tRNA ligase, mitochondrial, UniProt Q9HA77)
- TLN2 (Talin-2, UniProt Q9Y4G6)

hu.MAP: huMAP3_11545.1
Evidence: machine learning method evidence used in automatic assertion (ECO:0008004)